Protein biosynthesis > ribosome biogenesis > small ribosomal subunit (SSU) > SSU proteome > component RPS3
Glycine max, MapMan bin assignment (PLAZA 5.0)

Identifier: 17.1.3.1.3
Parent bin: Protein biosynthesis > ribosome biogenesis > small ribosomal subunit (SSU) > SSU proteome

Genes assigned to this bin (6):
- LOC100795581 (40S ribosomal protein S3-3)
- LOC100795045 (40S ribosomal protein S3-3)
- LOC100808705 (40S ribosomal protein S3)
- LOC100499737 (40S ribosomal protein S3)
- LOC100799156 (40S ribosomal protein S3-3)
- LOC100800747 (40S ribosomal protein S3-3)
